Clusters of the STRING functional association network
Organism: Streptomyces venezuelae ATCC 10712

Mixed, incl. Cobalamin transport, and AAA domain: cobD, cobQ, SVEN_1496, SVEN_1497, cobB-2, SVEN_3516
Cobalt ion transport, and Cobalt ECF transporter T component CbiQ: cbiM, cbiN, SVEN_0407, SVEN_0408, SVEN_2996, SVEN_2997, SVEN_2998
Stress response: clpB, SVEN_3430, dnaJ-2, grpE, dnaK
Mixed, incl. Ribonuclease H domain, and FR47-like: SVEN_1993, SVEN_1994, SVEN_1995, SVEN_1996, SVEN_1998
Mixed, incl. Phosphoglycerate mutase family, and 7Fe ferredoxin: SVEN_1179, SVEN_7034, SVEN_7036, SVEN_7039, SVEN_7042, SVEN_7043, SVEN_7044, SVEN_7046, SVEN_7047, SVEN_7048, SVEN_7049
Mixed, incl. 7Fe ferredoxin, and Prephenate dehydratase activity: SVEN_7039, SVEN_7042, SVEN_7043, SVEN_7044, SVEN_7046
Mixed, incl. Phosphate ion transport, and CHAD domain: SVEN_1490, SVEN_1491, SVEN_1492, ppa, pstB, SVEN_3898, SVEN_3899, SVEN_3900, SVEN_3901, SVEN_3902, SVEN_3903, ppk, SVEN_3905, SVEN_3906, SVEN_3907, SVEN_3962, SVEN_4980, SVEN_4981, SVEN_5813
Mixed, incl. Phosphate ion transport, and CHAD domain: ppa, pstB, SVEN_3898, SVEN_3899, SVEN_3900, SVEN_3901, SVEN_3902, SVEN_3903, ppk, SVEN_3905, SVEN_3906, SVEN_3907, SVEN_3962
Phosphate ion transport: pstB, SVEN_3898, SVEN_3899, SVEN_3900, SVEN_3962
Mixed, incl. CHAD domain, and ABC-2 family transporter protein: SVEN_3902, SVEN_3903, SVEN_3905, SVEN_3906, SVEN_3907
Mixed, incl. Phosphate transporter, and Lysozyme activity: SVEN_1490, SVEN_1491, SVEN_1492, SVEN_4980, SVEN_4981, SVEN_5813
Mixed, incl. Thiamine metabolism, and HD/PDEase domain: SVEN_1760, SVEN_1761, thiE, SVEN_1764, SVEN_1766, SVEN_1767, thiG, nfo, SVEN_1771, thiC, SVEN_4864, rsgA, SVEN_4867, SVEN_4868, SVEN_4869, SVEN_4870, SVEN_4871, SVEN_4872, SVEN_4873, SVEN_4874, thiL, SVEN_5256, rsgA-2
Mixed, incl. RsgA GTPase domain, and HD/PDEase domain: SVEN_4864, rsgA, SVEN_4867, SVEN_4868, SVEN_4869, SVEN_4870, SVEN_4871, SVEN_4872, SVEN_4873, SVEN_4874, thiL, rsgA-2
Response to redox state, and HD/PDEase domain: SVEN_4870, SVEN_4871, SVEN_4872, SVEN_4873, SVEN_4874
Thiamine diphosphate metabolic process, and AP endonuclease 2, zinc binding site: SVEN_1760, SVEN_1761, thiE, SVEN_1764, SVEN_1766, SVEN_1767, thiG, nfo, SVEN_1771, thiC, SVEN_5256
Thiamine metabolism: thiE, SVEN_1766, SVEN_1767, thiG, thiC, SVEN_5256
Mixed, incl. Dihydrofolate reductase activity, and Glyoxalase/Bleomycin resistance protein/Dihydroxybiphenyl dioxygenase: SVEN_0121, SVEN_0122, SVEN_0138, SVEN_0139, SVEN_0281, SVEN_0282, SVEN_0703, SVEN_0963, SVEN_1847, SVEN_1848, SVEN_1853, SVEN_1854, SVEN_1855, SVEN_1950, map, SVEN_1952, SVEN_3426, SVEN_3445, SVEN_3475, SVEN_3476, SVEN_3477, SVEN_4051, SVEN_4334, SVEN_4335, SVEN_5421, SVEN_5930, SVEN_6113, SVEN_6403, SVEN_6488, SVEN_6489, SVEN_6490, SVEN_6516, SVEN_6517, SVEN_6518, SVEN_6519, SVEN_6520, SVEN_6521, SVEN_6708, SVEN_6848, SVEN_6862, SVEN_6865, SVEN_6866
Mixed, incl. Dihydrofolate reductase activity, and Activator of Hsp90 ATPase homologue 1-like, C-terminal: SVEN_0121, SVEN_0122, SVEN_0138, SVEN_0139, SVEN_0281, SVEN_0282, SVEN_0703, SVEN_3445, SVEN_3475, SVEN_3476, SVEN_3477, SVEN_4051, SVEN_5421, SVEN_6113, SVEN_6488, SVEN_6489, SVEN_6490, SVEN_6516, SVEN_6517, SVEN_6518, SVEN_6708
Mixed, incl. Dihydrofolate reductase activity, and Activator of Hsp90 ATPase homologue 1-like, C-terminal: SVEN_0281, SVEN_0282, SVEN_0703, SVEN_3445, SVEN_3475, SVEN_3476, SVEN_3477, SVEN_4051, SVEN_5421, SVEN_6113, SVEN_6516, SVEN_6517, SVEN_6518, SVEN_6708
Dihydrofolate reductase activity, and Activator of Hsp90 ATPase homologue 1-like, C-terminal: SVEN_0703, SVEN_3445, SVEN_4051, SVEN_5421, SVEN_6113
Mixed, incl. Zinc chaperone CobW-like, C-terminal, and Thiazole synthase activity: SVEN_0281, SVEN_0282, SVEN_6516, SVEN_6517, SVEN_6518, SVEN_6708
Mixed, incl. Dihydrofolate reductase activity, and Glyoxalase-like domain: SVEN_0121, SVEN_0122, SVEN_0138, SVEN_0139, SVEN_6488, SVEN_6489, SVEN_6490
Mostly uncharacterized, incl. Cell pole, and PRC-barrel domain: SVEN_0963, SVEN_1847, SVEN_1848, SVEN_1853, SVEN_1854, SVEN_1855, SVEN_1950, map, SVEN_1952, SVEN_3426, SVEN_4334, SVEN_4335, SVEN_5930, SVEN_6403, SVEN_6519, SVEN_6520, SVEN_6521, SVEN_6848, SVEN_6862, SVEN_6865, SVEN_6866
Mixed, incl. Cell pole, and PRC-barrel domain: SVEN_0963, SVEN_4334, SVEN_4335, SVEN_5930, SVEN_6403, SVEN_6519, SVEN_6520, SVEN_6521, SVEN_6848, SVEN_6862, SVEN_6865, SVEN_6866
Mixed, incl. Transcriptional regulator TetR, C-terminal, Proteobacteria type, and Cell pole: SVEN_4334, SVEN_4335, SVEN_5930, SVEN_6403, SVEN_6519
Mixed, incl. PRC-barrel domain, and Cell pole: SVEN_0963, SVEN_6848, SVEN_6862, SVEN_6865, SVEN_6866
Mixed, incl. Domain of unknown function (DUF4240), and Amine oxidase: SVEN_1847, SVEN_1848, SVEN_1853, SVEN_1854, SVEN_1855
Mixed, incl. Uracil catabolic process, and DJ-1/PfpI: SVEN_0117, SVEN_0118, SVEN_0119, SVEN_0120, SVEN_0767, SVEN_0769, SVEN_0770, SVEN_0772, SVEN_0773, SVEN_3073, SVEN_3074, SVEN_3196, SVEN_3197, SVEN_5521, SVEN_5522, SVEN_5523, SVEN_6355, SVEN_6356, SVEN_6358, SVEN_6359, SVEN_6360, SVEN_6361, SVEN_6427, SVEN_6428, SVEN_6429, SVEN_6430, SVEN_6431, SVEN_6432, SVEN_6433, SVEN_6434
Mixed, incl. Uracil catabolic process, and L-ascorbic acid metabolic process: SVEN_0117, SVEN_0118, SVEN_0119, SVEN_0120, SVEN_0767, SVEN_0769, SVEN_0770, SVEN_0772, SVEN_0773, SVEN_3073, SVEN_3074, SVEN_3196, SVEN_3197, SVEN_5521, SVEN_5522, SVEN_5523, SVEN_6355, SVEN_6356, SVEN_6358, SVEN_6359, SVEN_6360, SVEN_6361
Mixed, incl. Uracil catabolic process, and L-ascorbic acid metabolic process: SVEN_0767, SVEN_0769, SVEN_0770, SVEN_0772, SVEN_0773, SVEN_3196, SVEN_3197, SVEN_5521, SVEN_5522, SVEN_5523, SVEN_6355, SVEN_6356, SVEN_6358, SVEN_6359, SVEN_6360, SVEN_6361
Mixed, incl. Uracil catabolic process, and L-ascorbic acid metabolic process: SVEN_3196, SVEN_3197, SVEN_5521, SVEN_5522, SVEN_5523, SVEN_6355, SVEN_6356, SVEN_6358, SVEN_6359, SVEN_6360, SVEN_6361
Mixed, incl. Aldo/keto reductase, conserved site, and Uracil catabolic process: SVEN_6355, SVEN_6356, SVEN_6358, SVEN_6359, SVEN_6360, SVEN_6361
Uracil catabolic process, and Beta-lactamase superfamily domain: SVEN_3196, SVEN_3197, SVEN_5521, SVEN_5522, SVEN_5523
Oxidoreductase activity, acting on a sulfur group of donors, disulfide as acceptor, and Thioredoxin-like domain: SVEN_0725, msrA, SVEN_5870, SVEN_6883, SVEN_6884
Mixed, incl. Aminopeptidase P, N-terminal, and SnoaL-like domain: SVEN_0767, SVEN_0769, SVEN_0770, SVEN_0772, SVEN_0773
Mixed, incl. Hemerythrin-like, and IgA Peptidase M64: SVEN_0117, SVEN_0118, SVEN_0119, SVEN_0120, SVEN_3073, SVEN_3074
Mixed, incl. YqgF/RNase H-like domain, and Protein of unknown function DUF2690: SVEN_6427, SVEN_6428, SVEN_6429, SVEN_6430, SVEN_6431
Mixed, incl. Antioxidant activity, and Transcription regulators MarR/SlyA-like: SVEN_0140, SVEN_0430, SVEN_0431, SVEN_0432, SVEN_0433, katG, SVEN_0574, SVEN_0575, SVEN_0576, SVEN_0577, SVEN_0578, SVEN_0796, SVEN_0797, SVEN_0798, SVEN_2183, SVEN_2184, SVEN_2186, SVEN_2221, SVEN_2223, SVEN_2224, SVEN_2225, SVEN_2226, SVEN_2241, SVEN_2242, SVEN_2415, SVEN_2682, SVEN_3708, SVEN_3860, ahpD, SVEN_4700, SVEN_4701, bca, SVEN_4944, SVEN_4945, SVEN_5456, SVEN_6086, SVEN_7254, SVEN_7283, SVEN_7285, SVEN_7286, katG-2, tpx
Mixed, incl. Cellular oxidant detoxification, and Lactate oxidation: SVEN_0140, SVEN_0430, SVEN_0431, SVEN_0432, SVEN_0433, katG, SVEN_0574, SVEN_0575, SVEN_0576, SVEN_0577, SVEN_0578, SVEN_0796, SVEN_0797, SVEN_0798, SVEN_2183, SVEN_2184, SVEN_2186, SVEN_2415, SVEN_2682, SVEN_3860, ahpD, SVEN_4700, SVEN_4701, bca, SVEN_4944, SVEN_4945, SVEN_6086, SVEN_7254, SVEN_7283, SVEN_7285, SVEN_7286, katG-2, tpx
Mixed, incl. Reactive oxygen species metabolic process, and Peroxiredoxin activity: SVEN_0140, SVEN_0430, SVEN_0431, SVEN_0432, SVEN_0433, katG, SVEN_0574, SVEN_0575, SVEN_0576, SVEN_0577, SVEN_0578, SVEN_0796, SVEN_0797, SVEN_0798, SVEN_2415, SVEN_2682, SVEN_3860, ahpD, SVEN_4700, SVEN_4701, bca, SVEN_4944, SVEN_4945, SVEN_6086, SVEN_7254, katG-2, tpx
